Lelliottia_amnigena_S37_bc37_testmultiplegenomes (TheMEMOLab/SalmonMicrobialGenomeAtlas_SMGA): Pyrimidine synthesis
Organism: Lelliottia amnigena
22 reactions and 16 genes.

- 2 ATP + L-glutamine + H2O + Bicarbonate -> 2 ADP + Carbamoyl phosphate + L-glutamate + 2 H+ + phosphate in the cytosol. Carbamoyl-Phosphate Synthase (Glutamine-Hydrolysing) (EC 6.3.5.5), encoded by (Lelliottia_amnigena_S37_bc37__testmultiplegenomes.RAST.CDS.778 or Lelliottia_amnigena_S37_bc37__testmultiplegenomes.RAST.CDS.779) and (Lelliottia_amnigena_S37_bc37__testmultiplegenomes.RAST.CDS.777 or Lelliottia_amnigena_S37_bc37__testmultiplegenomes.RAST.CDS.775 or Lelliottia_amnigena_S37_bc37__testmultiplegenomes.RAST.CDS.776).
- L-aspartate + Carbamoyl phosphate -> N-Carbamoyl-L-aspartate + H+ + phosphate in the cytosol. aspartate carbamoyltransferase (EC 2.1.3.2), encoded by Lelliottia_amnigena_S37_bc37__testmultiplegenomes.RAST.CDS.1020 or Lelliottia_amnigena_S37_bc37__testmultiplegenomes.RAST.CDS.1021.
- (S)-dihydroorotate + H2O <-> N-Carbamoyl-L-aspartate + H+ in the cytosol. Dihydroorotase (EC 3.5.2.3), encoded by Lelliottia_amnigena_S37_bc37__testmultiplegenomes.RAST.CDS.6751 or Lelliottia_amnigena_S37_bc37__testmultiplegenomes.RAST.CDS.6753 or Lelliottia_amnigena_S37_bc37__testmultiplegenomes.RAST.CDS.6752.
- ATP + L-glutamine + H2O + UTP -> ADP + CTP + L-glutamate + 2 H+ + phosphate in the cytosol. CTP Synthase (Glutamine) (EC 6.3.4.2), encoded by Lelliottia_amnigena_S37_bc37__testmultiplegenomes.RAST.CDS.5708.
- (S)-dihydroorotate + Ubiquinone-8 -> Orotate + Ubiquinol-8 in the cytosol. dihydoorotic acid dehydrogenase (quinone8), encoded by Lelliottia_amnigena_S37_bc37__testmultiplegenomes.RAST.CDS.6605 or Lelliottia_amnigena_S37_bc37__testmultiplegenomes.RAST.CDS.6606.
- Orotate + 5-Phospho-alpha-D-ribose 1-diphosphate -> Orotidine 5-phosphate + Diphosphate in the cytosol. Orotidine-5-phosphate pyrophosphate phosphoribosyltransferase, encoded by Lelliottia_amnigena_S37_bc37__testmultiplegenomes.RAST.CDS.1525.
- H+ + Orotidine 5-phosphate -> CO2 + UMP in the cytosol. Orotidine-5-Phosphate Decarboxylase (EC 4.1.1.23), encoded by Lelliottia_amnigena_S37_bc37__testmultiplegenomes.RAST.CDS.4025.
- (S)-dihydroorotate + Menaquinone 8 -> Menaquinol 8 + Orotate in the cytosol. dihydroorotic acid (menaquinone-8), encoded by Lelliottia_amnigena_S37_bc37__testmultiplegenomes.RAST.CDS.6605 or Lelliottia_amnigena_S37_bc37__testmultiplegenomes.RAST.CDS.6606.
- ATP + Uridine -> ADP + H+ + UMP in the cytosol. Uridine Kinase (ATP:Uridine) (EC 2.7.1.213, 2.7.1.48), encoded by Lelliottia_amnigena_S37_bc37__testmultiplegenomes.RAST.CDS.4798.
- Cytidine + dCTP -> CMP + dCDP + H+ in the cytosol. cytidine kinase (dCTP:Cytidine), encoded by Lelliottia_amnigena_S37_bc37__testmultiplegenomes.RAST.CDS.4798.
- Cytidine + dUTP -> CMP + dUDP + H+ in the cytosol. cytidine kinase (dUTP:Cytidine), encoded by Lelliottia_amnigena_S37_bc37__testmultiplegenomes.RAST.CDS.4798.
- Cytidine + dATP -> CMP + dADP + H+ in the cytosol. cytidine kinase (dATP:Cytidine), encoded by Lelliottia_amnigena_S37_bc37__testmultiplegenomes.RAST.CDS.4798.
- Cytidine + dGTP -> CMP + dGDP + H+ in the cytosol. cytidine kinase (dGTP:Cytidine), encoded by Lelliottia_amnigena_S37_bc37__testmultiplegenomes.RAST.CDS.4798.
- Cytidine + dTTP -> CMP + dTDP + H+ in the cytosol. cytidine kinase (dTTP:Cytidine), encoded by Lelliottia_amnigena_S37_bc37__testmultiplegenomes.RAST.CDS.4798.
- GTP + Uridine -> GDP + H+ + UMP in the cytosol. uridine kinase (GTP:Uridine) (EC 2.7.1.48), encoded by Lelliottia_amnigena_S37_bc37__testmultiplegenomes.RAST.CDS.4798.
- ITP(3-) + Uridine -> H+ + IDP(3-) + UMP in the cytosol. uridine kinase (ITP:Uridine) (EC 2.7.1.48), encoded by Lelliottia_amnigena_S37_bc37__testmultiplegenomes.RAST.CDS.4798.
- Uridine + UTP -> H+ + UDP + UMP in the cytosol. uridine kinase (UTP:Uridine), encoded by Lelliottia_amnigena_S37_bc37__testmultiplegenomes.RAST.CDS.4798.
- dCTP + Uridine -> dCDP + H+ + UMP in the cytosol. uridine kinase (dCTP:Uridine), encoded by Lelliottia_amnigena_S37_bc37__testmultiplegenomes.RAST.CDS.4798.
- dUTP + Uridine -> dUDP + H+ + UMP in the cytosol. uridine kinase (dUTP:Uridine), encoded by Lelliottia_amnigena_S37_bc37__testmultiplegenomes.RAST.CDS.4798.
- dATP + Uridine -> dADP + H+ + UMP in the cytosol. uridine kinase (dATP:Uridine), encoded by Lelliottia_amnigena_S37_bc37__testmultiplegenomes.RAST.CDS.4798.
- dGTP + Uridine -> dGDP + H+ + UMP in the cytosol. uridine kinase (dGTP:Uridine), encoded by Lelliottia_amnigena_S37_bc37__testmultiplegenomes.RAST.CDS.4798.
- dTTP + Uridine -> dTDP + H+ + UMP in the cytosol. uridine kinase (dTTP:Uridine), encoded by Lelliottia_amnigena_S37_bc37__testmultiplegenomes.RAST.CDS.4798.

Genes: Lelliottia_amnigena_S37_bc37__testmultiplegenomes.RAST.CDS.1020, Lelliottia_amnigena_S37_bc37__testmultiplegenomes.RAST.CDS.1021, Lelliottia_amnigena_S37_bc37__testmultiplegenomes.RAST.CDS.778, Lelliottia_amnigena_S37_bc37__testmultiplegenomes.RAST.CDS.779, Lelliottia_amnigena_S37_bc37__testmultiplegenomes.RAST.CDS.777, Lelliottia_amnigena_S37_bc37__testmultiplegenomes.RAST.CDS.775, Lelliottia_amnigena_S37_bc37__testmultiplegenomes.RAST.CDS.776, Lelliottia_amnigena_S37_bc37__testmultiplegenomes.RAST.CDS.5708, Lelliottia_amnigena_S37_bc37__testmultiplegenomes.RAST.CDS.6605, Lelliottia_amnigena_S37_bc37__testmultiplegenomes.RAST.CDS.6606, Lelliottia_amnigena_S37_bc37__testmultiplegenomes.RAST.CDS.6751, Lelliottia_amnigena_S37_bc37__testmultiplegenomes.RAST.CDS.6753, Lelliottia_amnigena_S37_bc37__testmultiplegenomes.RAST.CDS.6752, Lelliottia_amnigena_S37_bc37__testmultiplegenomes.RAST.CDS.4025, Lelliottia_amnigena_S37_bc37__testmultiplegenomes.RAST.CDS.1525, Lelliottia_amnigena_S37_bc37__testmultiplegenomes.RAST.CDS.4798